Organism: Wylensekiella montiformis. Proteins placed by automatic annotation (unreviewed entries).

Sub-pathway: CoA from (R)-pantothenate
Step 1 of 5: pantothenate kinase (EC 2.7.1.33). Genes: coaX (FYJ78_02705, A0A6I2UY19)
  (R)-pantothenate + ATP = (R)-4'-phosphopantothenate + ADP + H(+) [RHEA:16373]
Step 3 of 5: phosphopantothenoylcysteine decarboxylase (EC 4.1.1.36); phosphopantothenate--cysteine ligase (CTP) (EC 6.3.2.5). Genes: coaBC (FYJ78_12110, A0A6I2UZV5)
  N-[(R)-4-phosphopantothenoyl]-L-cysteine + H(+) = (R)-4'-phosphopantetheine + CO2 [RHEA:16793]
  (R)-4'-phosphopantothenate + L-cysteine + CTP = N-[(R)-4-phosphopantothenoyl]-L-cysteine + CMP + diphosphate + H(+) [RHEA:19397]
Step 4 of 5: pantetheine-phosphate adenylyltransferase (EC 2.7.7.3). Genes: coaD (FYJ78_02665, A0A6I2UUS8)
  (R)-4'-phosphopantetheine + ATP + H(+) = 3'-dephospho-CoA + diphosphate [RHEA:19801]
Step 5 of 5: dephospho-CoA kinase (EC 2.7.1.24). Genes: coaE (FYJ78_09355, A0A6I2V1C9)
  3'-dephospho-CoA + ATP = ADP + CoA + H(+) [RHEA:18245]

Pathway: coenzyme A biosynthesis (cofactor biosynthesis) in Wylensekiella montiformis.
